EMBL GEMs Paenibacillus beijingensis DSM 24997: Transport, Outer Membrane Porin
Organism: Paenibacillus beijingensis DSM 24997
85 reactions and 2 genes.
The model file names no subsystems; reactions are grouped by the subsystem or pathway that their identifiers have in BiGG, VMH, KEGG or MetaCyc, so a group may be only a fragment of its pathway.

- (R)-Propane-1,2-diol [extracellular space] ⇌ (R)-Propane-1,2-diol [periplasm]. (R)-Propane-1,2-diol transport via diffusion (extracellular to periplasm), no gene assigned.
- 3,4-Dihydroxyphenylacetaldehyde [extracellular space] ⇌ 3,4-Dihydroxyphenylacetaldehyde [periplasm]. Dihydroxyphenylacetaldehyde transport via diffusion (extracellular to periplasm), no gene assigned.
- 3 Hydroxyphenylacetic acid [extracellular space] ⇌ 3 Hydroxyphenylacetic acid [periplasm]. 3 hydroxyphenylacetic acid transport via diffusion extracellular to periplasm, encoded by WP_045670066.1.
- 4-Hydroxyphenylacetaldehyde [extracellular space] ⇌ 4-Hydroxyphenylacetaldehyde [periplasm]. 4-hydroxyphenylacetaldehyde transport via diffusion (extracellular to periplasm), no gene assigned.
- L-alanine-D-glutamate-meso-2,6-diaminoheptanedioate-D-alanine [extracellular space] ⇌ L-alanine-D-glutamate-meso-2,6-diaminoheptanedioate-D-alanine [periplasm]. LalaDgluMdapDala (pentapeptide) transport via diffusion (extracellular to periplasm), no gene assigned.
- N-Acetyl-D-glucosamine [extracellular space] ⇌ N-Acetyl-D-glucosamine [periplasm]. N-Acetyl-D-glucosamine transport via diffusion (extracellular to periplasm), no gene assigned.
- Acetate [extracellular space] ⇌ Acetate [periplasm]. Acetate transport via diffusion (extracellular to periplasm), encoded by WP_045670410.1.
- Adenine [extracellular space] ⇌ Adenine [periplasm]. Adenine transport via diffusion (extracellular to periplasm), no gene assigned.
- 2-Oxoglutarate [extracellular space] ⇌ 2-Oxoglutarate [periplasm]. Alpha-ketoglutarate transport via diffusion (extracellular to periplasm), no gene assigned.
- N-Acetyl-D-glucosamine(anhydrous)N-Acetylmuramic acid [extracellular space] ⇌ N-Acetyl-D-glucosamine(anhydrous)N-Acetylmuramic acid [periplasm]. GlcNAc-anhMurNAc transport via diffusion (extracellular to periplasm), no gene assigned.
- L-Arginine [extracellular space] ⇌ L-Arginine [periplasm]. L-arginine transport via diffusion (extracellular to periplasm), no gene assigned.
- L-Asparagine [extracellular space] ⇌ L-Asparagine [periplasm]. L-asparagine transport via diffusion (extracellular to periplasm), no gene assigned.
- L-Aspartate [extracellular space] ⇌ L-Aspartate [periplasm]. L-aspartate transport via diffusion (extracellular to periplasm), no gene assigned.
- Butanesulfonate [extracellular space] ⇌ Butanesulfonate [periplasm]. Butanesulfonate transport via diffusion (extracellular to periplasm), encoded by WP_045670410.1.
- Butyrate (n-C4:0) [extracellular space] ⇌ Butyrate (n-C4:0) [periplasm]. Butyrate transport via diffusion (extracellular to periplasm), encoded by WP_045670410.1.
- Calcium [extracellular space] ⇌ Calcium [periplasm]. Calcium (Ca+2) transport via diffusion (extracellular to periplasm) (EC 3.6.3.8), encoded by WP_045670410.1.
- Cadmium [extracellular space] ⇌ Cadmium [periplasm]. Cadmium (Cd+2) transport via diffusion (extracellular to periplasm), encoded by WP_045670410.1.
- Cys-Gly [extracellular space] ⇌ Cys-Gly [periplasm]. L-Cysteinylglycine transport via diffusion (extracellular to periplasm), no gene assigned.
- Cellobiose [extracellular space] ⇌ Cellobiose [periplasm]. Cellobiose transport transport via diffusion extracellular to periplasm, encoded by WP_045670066.1.
- Cellobiose [periplasm] → Cellobiose [cytosol]. Cellobiose transport via permease, no gene assigned.
- Chloride [extracellular space] ⇌ Chloride [periplasm]. Chloride (Cl-1) transport via diffusion (extracellular to periplasm), encoded by WP_045670410.1.
- CO2 [extracellular space] ⇌ CO2 [periplasm]. CO2 transport via diffusion (extracellular to periplasm), encoded by WP_045670410.1.
- Co2+ [extracellular space] ⇌ Co2+ [periplasm]. Cobalt (Co+2) transport via diffusion (extracellular to periplasm), encoded by WP_045670410.1.
- Cu2+ [extracellular space] ⇌ Cu2+ [periplasm]. Copper (Cu+2) transport via diffusion (extracellular to periplasm), encoded by WP_045670410.1.
- Cu+ [extracellular space] ⇌ Cu+ [periplasm]. Copper (Cu+1) transport via diffusion (extracellular to periplasm), encoded by WP_045670410.1.
- D-Alanine [extracellular space] ⇌ D-Alanine [periplasm]. D-Alanine transport via diffusion (extracellular to periplasm), no gene assigned.
- D Arabinose [extracellular space] ⇌ D Arabinose [periplasm]. D-arabinose transport via diffusion (extracellular to periplasm), encoded by WP_045670066.1.
- Decanoate (n-C10:0) [extracellular space] ⇌ Decanoate (n-C10:0) [periplasm]. Decanoate transport via diffusion (extracellular to periplasm), no gene assigned.
- Dopamine [extracellular space] ⇌ Dopamine [periplasm]. Dopamine transport via diffusion (extracellular to periplasm), no gene assigned.
- Ethanesulfonate [extracellular space] ⇌ Ethanesulfonate [periplasm]. Ethanesulfonate transport via diffusion (extracellular to periplasm), encoded by WP_045670410.1.
- Ethanol [extracellular space] ⇌ Ethanol [periplasm]. Ethanol transport via diffusion (extracellular to periplasm), encoded by WP_045670410.1.
- Fe2+ [extracellular space] ⇌ Fe2+ [periplasm]. Iron (II) transport via diffusion (extracellular to periplasm), encoded by WP_045670410.1.
- Fe3+ [extracellular space] ⇌ Fe3+ [periplasm]. Iron (III) transport via diffusion (extracellular to periplasm), encoded by WP_045670410.1.
- Formate [extracellular space] ⇌ Formate [periplasm]. Formate transport via diffusion (extracellular to periplasm), encoded by WP_045670410.1.
- D-Fructose [extracellular space] ⇌ D-Fructose [periplasm]. D-fructose transport via diffusion (extracellular to periplasm), no gene assigned.
- Fumarate [extracellular space] ⇌ Fumarate [periplasm]. Fumarate transport via diffusion (extracellular to periplasm), no gene assigned.
- Sn-Glycero-3-phosphocholine [extracellular space] ⇌ Sn-Glycero-3-phosphocholine [periplasm]. Glycero-3-phosphocholine transport via diffusion (extracellular to periplasm), no gene assigned.
- D-Galacturonate [extracellular space] ⇌ D-Galacturonate [periplasm]. D-galacturonate transport via diffusion (extracellular to periplasm), encoded by WP_045670410.1.
- D-Glucuronate [extracellular space] ⇌ D-Glucuronate [periplasm]. D-glucuronat transport via diffusion (extracellular to periplasm), encoded by WP_045670410.1.
- L-Glutamine [extracellular space] ⇌ L-Glutamine [periplasm]. L-glutamine transport via diffusion (extracellular to periplasm), no gene assigned.
- Glycerol 2-phosphate [extracellular space] ⇌ Glycerol 2-phosphate [periplasm]. Glycerol-2-phosphate transport via diffusion (extracellular to periplasm), no gene assigned.
- (R)-Glycerate [extracellular space] ⇌ (R)-Glycerate [periplasm]. D-glycerate transport via diffusion (extracellular to periplasm), no gene assigned.
- Glycerol [extracellular space] ⇌ Glycerol [periplasm]. Glycerol transport via diffusion (extracellular to periplasm), encoded by WP_045670410.1.
- Hydrogen peroxide [extracellular space] ⇌ Hydrogen peroxide [periplasm]. Hydrogen peroxide transport via diffusion (external), no gene assigned.
- H2O [extracellular space] ⇌ H2O [periplasm]. H2O transport via diffusion (extracellular to periplasm), encoded by WP_045670410.1 (can also be spontaneous).
- Hydrogen sulfide [extracellular space] ⇌ Hydrogen sulfide [periplasm]. H2s transport via diffusion (extracellular to periplasm), no gene assigned.
- H2 [extracellular space] ⇌ H2 [periplasm]. Hydrogen transport via diffusion (extracellular to periplasm), encoded by WP_045670410.1.
- H+ [extracellular space] ⇌ H+ [periplasm]. Proton transport via diffusion (extracellular to periplasm), encoded by WP_045670410.1.
- Hypoxanthine [extracellular space] ⇌ Hypoxanthine [periplasm]. Hypoxanthine transport via diffusion (extracellular to periplasm), encoded by WP_045670410.1.
- L-Isoleucine [extracellular space] ⇌ L-Isoleucine [periplasm]. L-isoleucine transport via diffusion (extracellular to periplasm), encoded by WP_045670410.1.
- Isethionic acid [extracellular space] ⇌ Isethionic acid [periplasm]. Isethionate transport via diffusion (extracellular to periplasm), encoded by WP_045670410.1.
- Potassium [extracellular space] ⇌ Potassium [periplasm]. Potassium transport via diffusion (extracellular to periplasm), encoded by WP_045670410.1.
- L-Leucine [extracellular space] ⇌ L-Leucine [periplasm]. L-leucine transport via diffusion (extracellular to periplasm), encoded by WP_045670410.1.
- L-Lysine [extracellular space] ⇌ L-Lysine [periplasm]. L-lysine transport via diffusion (extracellular to periplasm), encoded by WP_045670410.1.
- L-Malate [extracellular space] ⇌ L-Malate [periplasm]. Malate transport via diffusion (extracellular to periplasm), no gene assigned.
- Melibiose [extracellular space] ⇌ Melibiose [periplasm]. Melibiose transport via diffusion (extracellular to periplasm), no gene assigned.
- Methanol [extracellular space] ⇌ Methanol [periplasm]. Methanol transport via diffusion (extracellular to periplasm), encoded by WP_045670410.1.
- Magnesium [extracellular space] ⇌ Magnesium [periplasm]. Magnesium (Mg+2) transport via diffusion (extracellular to periplasm), encoded by WP_045670410.1.
- Molybdate [extracellular space] ⇌ Molybdate [periplasm]. Molybdate transport via diffusion (extracellular to periplasm), encoded by WP_045670410.1.
- Sodium [extracellular space] ⇌ Sodium [periplasm]. Sodium transport via diffusion (extracellular to periplasm), encoded by WP_045670410.1.
- Ammonium [extracellular space] ⇌ Ammonium [periplasm]. Ammonia transport via diffusion (extracellular to periplasm), encoded by WP_045670410.1 (can also be spontaneous).
- Nickel [extracellular space] ⇌ Nickel [periplasm]. Nickel transport via diffusion (extracellular to periplasm), encoded by WP_045670410.1.
- Nitrite [extracellular space] ⇌ Nitrite [periplasm]. Nitrite transport via diffusion (extracellular to periplasm), encoded by WP_045670410.1.
- Nitrate [extracellular space] ⇌ Nitrate [periplasm]. Nitrate transport via diffusion (extracellular to periplasm), encoded by WP_045670410.1.
- Oxaloacetate [extracellular space] ⇌ Oxaloacetate [periplasm]. Oxaloacetate transport via diffusion extracellular to periplasm (EC 5.3.2.2), no gene assigned.
- Octanoate (n-C8:0) [extracellular space] ⇌ Octanoate (n-C8:0) [periplasm]. Octanoate transport via diffusion (extracellular to periplasm), no gene assigned.
- Orotate [extracellular space] ⇌ Orotate [periplasm]. Orotate transport via diffusion (extracellular to periplasm), no gene assigned.
- Phenylacetaldehyde [extracellular space] ⇌ Phenylacetaldehyde [periplasm]. Phenethylacetaldehyde transport via diffusion (extracellular to periplasm), no gene assigned.
- Phenethylamine [extracellular space] ⇌ Phenethylamine [periplasm]. Phenethylamine transport via diffusion (extracellular to periplasm), no gene assigned.
- Phosphate [extracellular space] ⇌ Phosphate [periplasm]. Phosphate transport via diffusion (extracellular to periplasm), encoded by WP_045670410.1.
- Propionate (n-C3:0) [extracellular space] ⇌ Propionate (n-C3:0) [periplasm]. Propionate transport via diffusion, encoded by WP_045670410.1.
- L-Prolinylglycine [extracellular space] ⇌ L-Prolinylglycine [periplasm]. L-Prolinylglycine transport via diffusion (extracellular to periplasm), no gene assigned.
- Putrescine [extracellular space] ⇌ Putrescine [periplasm]. Putrescine transport via diffusion (extracellular to periplasm), no gene assigned.
- Pyruvate [extracellular space] ⇌ Pyruvate [periplasm]. Pyruvate transport via diffusion (extracellular to periplasm), encoded by WP_045670410.1.
- Raffinose [extracellular space] ⇌ Raffinose [periplasm]. Raffinose transport transport via diffusion extracellular to periplasm, encoded by WP_045670066.1.
- D-Ribose [extracellular space] ⇌ D-Ribose [periplasm]. Ribose transport via diffusion (extracellular to periplasm), no gene assigned.
- Salicin [extracellular space] ⇌ Salicin [periplasm]. Salicin transport transport via diffusion extracellular to periplasm, encoded by WP_045670066.1.
- Sulfite [extracellular space] ⇌ Sulfite [periplasm]. Sulfite transport via diffusion (extracellular to periplasm), encoded by WP_045670410.1.
- Sulfate [extracellular space] ⇌ Sulfate [periplasm]. Sulfate transport via diffusion (extracellular to periplasm), encoded by WP_045670410.1.
- Spermidine [extracellular space] ⇌ Spermidine [periplasm]. Spermidine transport via diffusion (extracellular to periplasm), no gene assigned.
- Sulfoacetate [extracellular space] ⇌ Sulfoacetate [periplasm]. Sulfoaceate transport via diffusion (extracellular to periplasm), encoded by WP_045670410.1.
- Thiosulfate [extracellular space] ⇌ Thiosulfate [periplasm]. Thiosulfate transport via diffusion (extracellular to periplasm), encoded by WP_045670410.1.
- Tyramine [extracellular space] ⇌ Tyramine [periplasm]. Tyramine transport via diffusion (extracellular to periplasm), no gene assigned.
- L-Valine [extracellular space] ⇌ L-Valine [periplasm]. L-valine transport via diffusion (extracellular to periplasm), encoded by WP_045670410.1.
- D-Xylose [extracellular space] ⇌ D-Xylose [periplasm]. D-xylose transport via diffusion (extracellular to periplasm), no gene assigned.